Clusters of the STRING functional association network
Organism: Saccharolobus islandicus REY15A

Uncharacterized: SiRe_1478, SIRE_RS07530, SIRE_RS07535, SIRE_RS07540, SIRE_RS14720
RNA polymerase: rpoK, rpoP, SIRE_RS08045, rpoL, rpoH, SIRE_RS08995, rpoA1, rpoA2, rpoD, rpoN
Mixed, incl. ORF D-335-like, and GNAT domain: SIRE_RS06705, SIRE_RS06710, SIRE_RS14715, SIRE_RS06720, SIRE_RS06725
RNA polymerase: rpoK, rpoP, SIRE_RS08045, rpoD, rpoN
Mixed, incl. Transmembrane: SIRE_RS10725, SiRe_2108, SiRe_2109, SiRe_2110, SIRE_RS14165, SIRE_RS14170, SIRE_RS10740
Mixed, incl. Cupredoxin: SIRE_RS03180, SIRE_RS03185, SiRe_0625, SiRe_0626, SIRE_RS03200
Basal transcription factors: SIRE_RS02810, tbp, SIRE_RS05790, tfb, SIRE_RS08565, tfe
DNA replication, and Damaged DNA binding: ssb, dbh, SIRE_RS03135, priS, pcn, SIRE_RS05955, mcm, SIRE_RS06235, rfcL, rfcS, xpf, priL, SIRE_RS07370, SIRE_RS07565, pcn-2, pcn-3, radA, lig, fen, SIRE_RS09745
DNA replication: dbh, SIRE_RS03135, priS, pcn, mcm, SIRE_RS06235, rfcL, rfcS, priL, SIRE_RS07370, pcn-2, pcn-3, lig, fen, SIRE_RS09745
Mismatch repair: pcn, pcn-2, pcn-3, lig, fen
DNA polymerase complex, and Primosome: SIRE_RS03135, priS, priL, SIRE_RS07370, SIRE_RS09745
Nucleotide excision repair, and Chromatin remodeling: ssb, SIRE_RS05955, xpf, SIRE_RS07565, radA
Mixed, incl. Chaperone, and Antigen processing-Cross presentation: SIRE_RS00035, SIRE_RS00125, SIRE_RS00500, hsp20, SIRE_RS01195, SIRE_RS01210, SIRE_RS01605, SIRE_RS03020, SIRE_RS05110, SIRE_RS05115, SIRE_RS05120, SIRE_RS05125, SIRE_RS05320, thsA, psmB, psmA, pfdB, SIRE_RS08025, SIRE_RS08370, pfdA, thsB, psmB-2, pan, SIRE_RS10035, SIRE_RS10350, SIRE_RS10475, SIRE_RS11385, SIRE_RS12285, SIRE_RS13095
Mixed, incl. Serine/threonine-protein kinase, active site, and Archaellum regulatory network B, C-terminal: SIRE_RS00035, SIRE_RS00125, SIRE_RS00500, SIRE_RS01210, SIRE_RS05110, SIRE_RS05115, SIRE_RS05120, SIRE_RS05125, SIRE_RS05320, SIRE_RS10350, SIRE_RS10475, SIRE_RS11385, SIRE_RS12285
Phosphoprotein phosphatase activity, and Serine/threonine-protein kinase, active site: SIRE_RS00500, SIRE_RS01210, SIRE_RS05115, SIRE_RS05320, SIRE_RS10350
Chaperone, and Antigen processing-Cross presentation: hsp20, SIRE_RS01605, thsA, psmB, psmA, pfdB, SIRE_RS08025, SIRE_RS08370, pfdA, thsB, psmB-2, pan, SIRE_RS13095
Proteasome: SIRE_RS01605, psmB, psmA, psmB-2, pan
Chaperone: thsA, pfdB, SIRE_RS08370, pfdA, thsB
Mixed, incl. TGS-like, and Type II secretion system (T2SS), protein F: SIRE_RS00890, rnhB, SIRE_RS00905, SIRE_RS00910, SIRE_RS00915
Mixed, incl. Box C/D RNP complex, and N-methyltransferase activity: trm1, SIRE_RS05805, SIRE_RS05810, flpA, SIRE_RS05825
Ribonuclease P complex, and TGS-like: rnp4, SIRE_RS06435, SIRE_RS06445, SIRE_RS06450, rnp2, SIRE_RS06490, rnp1
Nucleoside monophosphate kinase activity, and Plasma membrane: SIRE_RS06665, cmk, cedA1, cedA, SiRe_1318
Mixed, incl. Glycerophospholipid metabolism, and Peptidyl-histidine modification: SIRE_RS00760, SIRE_RS00955, SIRE_RS00960, SIRE_RS05340, SIRE_RS05345, thpR, cca, SIRE_RS05360, ribK, SIRE_RS05745, dphB, SIRE_RS05755, carS, SIRE_RS06785, SIRE_RS07235, hjc, SIRE_RS07275, SIRE_RS08035, spt4, SIRE_RS08050, SIRE_RS08140, dph2, SIRE_RS08765, SIRE_RS08770, SIRE_RS08780, hflX, SIRE_RS08790, SIRE_RS08805, SIRE_RS08815, SIRE_RS14625, SIRE_RS08820, SIRE_RS08825, secG, SIRE_RS08835, tiaS
Mixed, incl. Peptidyl-histidine modification, and Coenzyme A biosynthetic process: SIRE_RS00955, SIRE_RS00960, SIRE_RS05340, SIRE_RS05345, thpR, cca, SIRE_RS05360, ribK, SIRE_RS05745, dphB, SIRE_RS05755, SIRE_RS06785, hjc, SIRE_RS07275, SIRE_RS08035, spt4, SIRE_RS08050, SIRE_RS08140, dph2, SIRE_RS08835, tiaS
Mixed, incl. Coenzyme A biosynthetic process, and RNA binding: SIRE_RS00955, SIRE_RS00960, SIRE_RS05340, SIRE_RS05345, thpR, cca, SIRE_RS05360, hjc, SIRE_RS07275, SIRE_RS08835, tiaS
Mixed, incl. RNA binding, and RNA ligase activity: SIRE_RS05340, SIRE_RS05345, thpR, cca, SIRE_RS05360
Peptidyl-histidine modification, and Cytidylyltransferase-like: ribK, SIRE_RS05745, dphB, SIRE_RS06785, dph2
Mixed, incl. Glycerophospholipid metabolism, and PAC2 family: SIRE_RS00760, carS, SIRE_RS07235, SIRE_RS08765, SIRE_RS08770, SIRE_RS08780, hflX, SIRE_RS08790, SIRE_RS08805, SIRE_RS08815, SIRE_RS14625, SIRE_RS08820, SIRE_RS08825, secG
Mixed, incl. PAC2 family, and Ferrous iron transport protein B: SIRE_RS08765, SIRE_RS08770, SIRE_RS08780, hflX, SIRE_RS08790, SIRE_RS08805
Methyltransferase FkbM, and Methylation: SIRE_RS04360, SIRE_RS04365, SIRE_RS14905, SIRE_RS14910, SIRE_RS13905
Mixed, incl. Helicase, and HIT-like domain: SIRE_RS08865, cyaB, SIRE_RS08890, SIRE_RS10310, SIRE_RS10315, tmcA-2
Mixed, incl. Isoprenoid metabolic process, and Ribosomal large subunit binding: gdS-2, amrS, mvk, SIRE_RS09205, rqcH, SIRE_RS09220, SIRE_RS09225, amrA, SIRE_RS09240, uppS, SIRE_RS09760, SIRE_RS09765, amrB, SIRE_RS09820, SIRE_RS09825, fni, gds, SIRE_RS09840, mvaD, SIRE_RS11430
Isoprenoid metabolic process, and Thiamine-monophosphate kinase-like: gdS-2, mvk, uppS, SIRE_RS09760, SIRE_RS09765, SIRE_RS09820, SIRE_RS09825, fni, gds, SIRE_RS09840, mvaD, SIRE_RS11430
Isoprenoid metabolic process, and Phosphotransferase activity, for other substituted phosphate groups: SIRE_RS09820, SIRE_RS09825, fni, gds, SIRE_RS09840
Isopentenyl diphosphate metabolic process, and Polyprenyl synthetase: gdS-2, mvk, uppS, mvaD, SIRE_RS11430
Mixed, incl. Ribosomal large subunit binding, and DNA-binding: SIRE_RS09205, rqcH, SIRE_RS09220, SIRE_RS09225, SIRE_RS09240
Nucleoside monophosphate metabolic process, and Pyrimidine metabolism: guaAA, SIRE_RS01485, tmk, tmk-2, purK, purE, pyrH, SIRE_RS05850, tmk-3, carB, carA, purM, purD, SIRE_RS06995, purF, purL, purQ, purS, purC, SIRE_RS07065, pyrF, pyrE, pyrB, pyrI, SIRE_RS07090, pyrC, pyrD, SIRE_RS07105, SIRE_RS07110, SIRE_RS07115, SIRE_RS07120, SIRE_RS07125, SIRE_RS07130, SIRE_RS07135, SIRE_RS07830, SIRE_RS07970, thyX, purA, purB, SIRE_RS08950, SIRE_RS08955, upp, ndk, pyrG, dcd, purT, guaAB, SIRE_RS11600, SIRE_RS11850
Nucleoside monophosphate metabolic process, and CTP metabolic process: guaAA, SIRE_RS01485, tmk, tmk-2, purK, purE, pyrH, SIRE_RS05850, tmk-3, purM, purD, SIRE_RS06995, purF, purL, purQ, purS, purC, SIRE_RS07830, SIRE_RS07970, thyX, purA, purB, SIRE_RS08950, SIRE_RS08955, upp, ndk, pyrG, dcd, purT, guaAB, SIRE_RS11600, SIRE_RS11850
Purine biosynthesis, and Nucleotide salvage: guaAA, purK, purE, pyrH, purM, purD, SIRE_RS06995, purF, purL, purQ, purS, purC, SIRE_RS07830, SIRE_RS07970, purA, purB, SIRE_RS08950, SIRE_RS08955, upp, purT, guaAB, SIRE_RS11850
Purine biosynthesis: purK, purE, purM, purD, SIRE_RS06995, purF, purL, purQ, purS, purC, SIRE_RS07830, purA, purB, purT, SIRE_RS11850
